Organism: Pandoraea communis. Proteins placed by automatic annotation (unreviewed entries).

Sub-pathway: N(2)-acetyl-L-ornithine from L-glutamate
Step 1 of 4: amino-acid N-acetyltransferase (EC 2.3.1.1). Genes: argA (PCO31111_04455, A0A5E4YDM8)
  L-glutamate + acetyl-CoA = N-acetyl-L-glutamate + CoA + H(+) [RHEA:24292]
Step 1 of 4: amino-acid N-acetyltransferase (EC 2.3.1.1); glutamate N-acetyltransferase (EC 2.3.1.35). Genes: argJ (PCO31111_03153, A0A5E4WAL5)
  L-glutamate + acetyl-CoA = N-acetyl-L-glutamate + CoA + H(+) [RHEA:24292]
  N(2)-acetyl-L-ornithine + L-glutamate = N-acetyl-L-glutamate + L-ornithine [RHEA:15349]
Step 2 of 4: acetylglutamate kinase (EC 2.7.2.8). Genes: argB (PCO31111_00573, A0A5E4S4D6)
  N-acetyl-L-glutamate + ATP = N-acetyl-L-glutamyl 5-phosphate + ADP [RHEA:14629]
Step 3 of 4: N-acetyl-gamma-glutamyl-phosphate reductase (EC 1.2.1.38). Genes: argC (PCO31111_00022, A0A5E4R9B6), argC (PCO31111_01759, A0A5E4U1F4)
  N-acetyl-L-glutamate 5-semialdehyde + phosphate + NADP(+) = N-acetyl-L-glutamyl 5-phosphate + NADPH + H(+) [RHEA:21588]
Step 4 of 4: acetylornithine transaminase (EC 2.6.1.11). Genes: argD (PCO31111_01588, A0A5E4TR87), argD (PCO31111_02849, A0A5E4VV99)
  N(2)-acetyl-L-ornithine + 2-oxoglutarate = N-acetyl-L-glutamate 5-semialdehyde + L-glutamate [RHEA:18049]

Sub-pathway: carbamoyl phosphate from bicarbonate
Step 1 of 1: carbamoyl-phosphate synthase (glutamine-hydrolyzing) (EC 6.3.5.5). Genes: carA (PCO31111_04911, A0A5E4US16)
  hydrogencarbonate + L-glutamine + 2 ATP + H2O = carbamoyl phosphate + L-glutamate + 2 ADP + phosphate + 2 H(+) [RHEA:18633]
  L-glutamine + H2O = L-glutamate + NH4(+) [RHEA:15889]
Step 1 of 1: carbamoyl-phosphate synthase (glutamine-hydrolyzing) (EC 6.3.5.5); carbamoyl-phosphate synthase (ammonia) (EC 6.3.4.16). Genes: carB (PCO31111_04909, A0A5E4YYY2)
  hydrogencarbonate + L-glutamine + 2 ATP + H2O = carbamoyl phosphate + L-glutamate + 2 ADP + phosphate + 2 H(+) [RHEA:18633]
  hydrogencarbonate + NH4(+) + 2 ATP = carbamoyl phosphate + 2 ADP + phosphate + 2 H(+) [RHEA:18029]

Sub-pathway: L-arginine from L-ornithine and carbamoyl phosphate
Step 1 of 3: ornithine carbamoyltransferase (EC 2.1.3.3). Genes: argF_2 (PCO31111_01644, A0A5E4TTV9)
  carbamoyl phosphate + L-ornithine = L-citrulline + phosphate + H(+) [RHEA:19513]
Step 2 of 3: argininosuccinate synthase (EC 6.3.4.5). Genes: argG (PCO31111_00482, A0A5E4RZC3)
  L-citrulline + L-aspartate + ATP = 2-(N(omega)-L-arginino)succinate + AMP + diphosphate + H(+) [RHEA:10932]
Step 3 of 3: argininosuccinate lyase (EC 4.3.2.1). Genes: argH (PCO31111_02497, A0A5E4YKV7)
  2-(N(omega)-L-arginino)succinate = fumarate + L-arginine [RHEA:24020]

Pathway: L-arginine biosynthesis (amino-acid biosynthesis) in Pandoraea communis.
